Molybdopterin biosynthesis in Antrodiella citrinella

Class: Cofactor biosynthesis. Proteins placed by automatic annotation (unreviewed entries).

Member: molybdopterin molybdotransferase (EC 2.10.1.1); molybdopterin adenylyltransferase (EC 2.7.7.75). Genes: EUX98_g6357 (A0A4S4MRU2)
  adenylyl-molybdopterin + molybdate = Mo-molybdopterin + AMP + H(+) [RHEA:35047]
  molybdopterin + ATP + H(+) = adenylyl-molybdopterin + diphosphate [RHEA:31331]
Other members. Genes: EUX98_g2215 (A0A4S4MZI9)
